Tyrosine metabolism - Paenibacillus peoriae
KEGG pathway ppeo00350
Organism: Paenibacillus peoriae (Prokaryotes > Bacteria > Bacilli > Paenibacillus)
Derived from the reference map by orthology, which does not show that the pathway is active here.
Class: Metabolism > Amino acid metabolism

## Reactions
L-Tyrosine <=> 3-(4-Hydroxyphenyl)pyruvate. L-Tyrosine + 2-Oxoglutarate <=> 3-(4-Hydroxyphenyl)pyruvate + L-Glutamate (R00734, EC 2.6.1.9). Catalysed by histidinol-phosphate aminotransferase: ABE82_14970.
3-Fumarylpyruvate => Pyruvate + Fumarate. 3-Fumarylpyruvate + H2O <=> Fumarate + Pyruvate (R01085, EC 3.7.1.20). Catalysed by fumarylpyruvate hydrolase: ABE82_08980.
3,4-Dihydroxyphenylethyleneglycol <=> 3,4-Dihydroxymandelaldehyde. 3,4-Dihydroxyphenylethyleneglycol + NAD+ <=> 3,4-Dihydroxymandelaldehyde + NADH + H+ (R04880, EC 1.1.1.1). Catalysed by S-(hydroxymethyl)glutathione dehydrogenase / alcohol dehydrogenase: ABE82_25215; acetaldehyde dehydrogenase / alcohol dehydrogenase: ABE82_15655; alcohol dehydrogenase, propanol-preferring: adhP (ABE82_01445).
